Organism: Mongoliitalea lutea. Proteins placed by automatic annotation (unreviewed entries).

Sub-pathway: D-alanine from L-alanine
Step 1 of 1: alanine racemase (EC 5.1.1.1). Genes: mur/alr (GCM10008106_29660, A0A8J3D069)
  L-alanine = D-alanine [RHEA:20249]

Pathway: D-alanine biosynthesis (amino-acid biosynthesis) in Mongoliitalea lutea.
